Organism: Homo sapiens

Components:
- MBD4 (Methyl-CpG-binding domain protein 4, UniProt O95243)
- PWWP3A (PWWP domain-containing DNA repair factor 3A, UniProt Q2TAK8)
- NET1 (Neuroepithelial cell-transforming gene 1 protein, UniProt Q7Z628)
- CCT8L2 (T-complex protein 1 subunit theta-like 2, UniProt Q96SF2)

hu.MAP: huMAP3_06508.1
Evidence: machine learning method evidence used in automatic assertion (ECO:0008004)

Complex: Predicted complex CCT8L2-MBD4-NET1-PWWP3A
Complex Portal accession: CPX-25620